Organism: Brassica rapa

Inferred computationally, by protein orthology, from the curated rice pathway; names of forms and residue numbers follow that pathway's proteins.

Steps, following the curated links (steps without a link are placed after those that make their inputs):

1. Synthesis of 6-10 nucelotide RNA primer at origin
Equation: DNA polymerase alpha:primase:POLE:origin complex + NTP → POLE + RNA primer:origin duplex:DNA polymerase alpha:primase complex
Takes place in: nucleoplasm
Catalysed by: DNA polymerase alpha:primase:POLE:origin complex, DNA-directed RNA polymerase activity (EC 2.7.7.6)
Where:
  DNA polymerase alpha:primase:POLE:origin complex = complex of Homologues of POLA1, Ghost homologue of POLA2, Homologues of POLA3, Ghost homologue of POLA4, A06p006180.1_BraROA, Ghost homologue of POLE1, Ghost homologue of POLE2, A03p027900.1_BraROA, origin of replication
  Homologues of POLA1 = any of A07p022410.1_BraROA, A02p047850.1_BraROA
  Homologues of POLA3 = any of A02p020990.1_BraROA, A07p039760.1_BraROA
  NTP = any of ATP, CTP, GTP, UTP
  POLE = complex of A06p006180.1_BraROA, A03p027900.1_BraROA
  RNA primer:origin duplex:DNA polymerase alpha:primase complex = complex of RNA primer, origin of replication, DNA polymerase alpha:primase
  DNA polymerase alpha:primase = complex of Homologues of POLA1, Ghost homologue of POLA2, Homologues of POLA3, Ghost homologue of POLA4
Follows, from another pathway: Binding of DNA polymerase alpha:primase at origin
Next: step 2

2. Synthesis of 20 nucelotide primer at origin
Equation: RNA primer:origin duplex:DNA polymerase alpha:primase complex + dATP + dCTP + dGTP + dTTP → RNA primer:origin duplex:DNA primer
Takes place in: nucleoplasm
Catalysed by: DNA polymerase alpha:primase, DNA-directed DNA polymerase activity (EC 2.7.7.7)
Where:
  RNA primer:origin duplex:DNA primer = complex of DNA primer, RNA primer:origin duplex:DNA polymerase alpha:primase complex
Leads on, in another pathway, to: Binding of RFC

3. MCM2-7 mediated fork unwinding
Equation: Replication Fork → Unwound Replication Fork
Takes place in: nucleoplasm
Catalysed by: MCM2-7, helicase activity
Where:
  MCM2-7 = complex of Homologues of MCM2, Homologues of MCM3, A03p049060.1_BraROA, A03p047770.1_BraROA, Homologues of MCM6, Homologues of MCM7
  Homologues of MCM2 = any of A08p007730.1_BraROA, A10p010210.1_BraROA
  Homologues of MCM3 = any of A02p043260.1_BraROA, A06p054770.1_BraROA
  Homologues of MCM6 = any of A06p055920.1_BraROA, A02p041160.1_BraROA
  Homologues of MCM7 = any of A03p032930.1_BraROA, A09p001580.1_BraROA
Leads on, in another pathway, to: Leading strand synthesis; Lagging strand synthesis

4. Recruitment of multiple proteins at replication fork
Equation: A07p010760.1_BraROA + GINS complex + MCM2-7 + Replication Fork → Unwinding complex at replication fork
Takes place in: nucleoplasm
Where:
  GINS complex = complex of A02p032280.1_BraROA, Ghost homologue of PSF2, A04p036070.1_BraROA, A06p046700.1_BraROA
  Unwinding complex at replication fork = complex of Replication Fork, A07p010760.1_BraROA, GINS complex, MCM2-7

Members (20): A02p020990.1_BraROA, A02p032280.1_BraROA, A02p041160.1_BraROA, A02p043260.1_BraROA, A02p047850.1_BraROA, A03p027900.1_BraROA, A03p032930.1_BraROA, A03p047770.1_BraROA, A03p049060.1_BraROA, A04p036070.1_BraROA, A06p006180.1_BraROA, A06p046700.1_BraROA, A06p054770.1_BraROA, A06p055920.1_BraROA, A07p010760.1_BraROA, A07p022410.1_BraROA, A07p039760.1_BraROA, A08p007730.1_BraROA, A09p001580.1_BraROA, A10p010210.1_BraROA

These steps make up the pathway: DNA replication Initiation
Plant Reactome R-BRA-9675824; GO: DNA replication initiation (GO:0006270)

Part of: Synthesis of DNA